# C2
Organism: Homo sapiens
Evidence: text mining, prediction, high-throughput screens or automatic expansion of pathway diagrams; not curated as such by hand
Identifier: P06681
Protein name: Complement C2

Text-mined or predicted regulation:
NKX2-5 (Homeobox protein Nkx-2.5) induces transcription of C2 [ExTRI; PMID 19586889]
TP53 (Cellular tumor antigen p53) induces transcription of C2 [ExTRI; PMID 18296503]
Transcription factors without a cited paper, each regulates transcription of C2: CEBPA [ARACNe-GTEx, JASPAR, PAZAR, DoRothEA confidence B]; CTCF, E2F1, E2F4, EGR1, ETS1, FOXP1, STAT1 [PAZAR, DoRothEA confidence D]; FOS, MITF [HOCOMOCO, PAZAR, DoRothEA confidence C]; FOXA1, FOXA2 [ENCODE-proximal]; HNF4A [ENCODE-proximal, PAZAR, DoRothEA confidence D]